IMP biosynthesis via de novo pathway in Notiomystis cincta

Class: Purine metabolism. Proteins placed by automatic annotation (unreviewed entries).

Sub-pathway: 5-amino-1-(5-phospho-D-ribosyl)imidazole from N(2)-formyl-N(1)-(5-phospho-D-ribosyl)glycinamide
Step 2 of 2: phosphoribosylformylglycinamidine cyclo-ligase (EC 6.3.3.1); phosphoribosylamine--glycine ligase (EC 6.3.4.13); phosphoribosylglycinamide formyltransferase 1 (EC 2.1.2.2). Genes: Gart_1 (NOTCIN_R05087, A0A7K6VLQ9)
  2-formamido-N(1)-(5-O-phospho-beta-D-ribosyl)acetamidine + ATP = 5-amino-1-(5-phospho-beta-D-ribosyl)imidazole + ADP + phosphate + H(+) [RHEA:23032]
  5-phospho-beta-D-ribosylamine + glycine + ATP = N(1)-(5-phospho-beta-D-ribosyl)glycinamide + ADP + phosphate + H(+) [RHEA:17453]
  N(1)-(5-phospho-beta-D-ribosyl)glycinamide + (6R)-10-formyltetrahydrofolate = N(2)-formyl-N(1)-(5-phospho-beta-D-ribosyl)glycinamide + (6S)-5,6,7,8-tetrahydrofolate + H(+) [RHEA:15053]

Sub-pathway: 5-amino-1-(5-phospho-D-ribosyl)imidazole-4-carboxamide from 5-amino-1-(5-phospho-D-ribosyl)imidazole-4-carboxylate
Step 2 of 2: adenylosuccinate lyase (EC 4.3.2.2). Genes: Adsl (NOTCIN_R08595, A0A7K6VQX0)
  (2S)-2-[5-amino-1-(5-phospho-beta-D-ribosyl)imidazole-4-carboxamido]succinate = 5-amino-1-(5-phospho-beta-D-ribosyl)imidazole-4-carboxamide + fumarate [RHEA:23920]
  N(6)-(1,2-dicarboxyethyl)-AMP = fumarate + AMP [RHEA:16853]

Sub-pathway: IMP from 5-formamido-1-(5-phospho-D-ribosyl)imidazole-4-carboxamide
Step 1 of 1: IMP cyclohydrolase (EC 3.5.4.10); phosphoribosylaminoimidazolecarboxamide formyltransferase (EC 2.1.2.3). Genes: Atic (NOTCIN_R08028, A0A7K6VST8)
  IMP + H2O = 5-formamido-1-(5-phospho-D-ribosyl)imidazole-4-carboxamide [RHEA:18445]
  (6R)-10-formyltetrahydrofolate + 5-amino-1-(5-phospho-beta-D-ribosyl)imidazole-4-carboxamide = 5-formamido-1-(5-phospho-D-ribosyl)imidazole-4-carboxamide + (6S)-5,6,7,8-tetrahydrofolate [RHEA:22192]
  10-formyldihydrofolate + 5-amino-1-(5-phospho-beta-D-ribosyl)imidazole-4-carboxamide = 5-formamido-1-(5-phospho-D-ribosyl)imidazole-4-carboxamide + 7,8-dihydrofolate [RHEA:59144]

Not placed at a step:
Other members. Genes: Gart_0 (NOTCIN_R01215, A0A7K6V1I8), Airc (NOTCIN_R04768, A0A7K6V8A1)
